Pathway: Carbapenem biosynthesis - Nitrosococcus oceani
KEGG pathway noc00332
Organism: Nitrosococcus oceani (Prokaryotes > Bacteria > other Gammaproteobacteria > Nitrosococcus)
Genes are placed on KEGG's reference pathway by orthology. The organism may not use every step.
Class: Metabolism > Biosynthesis of other secondary metabolites

Carbapenems are broad-spectrum beta-lactam antibiotics, which are often considered as the antibiotics of last resort. A naturally occurring carbapenem, thienamycin, was first discovered in Streptomyces cattleya. This diagram shows how a simple carbapenem, carbapenem-3-carboxylate, is synthesized from malonyl-CoA and pyrroline-5-carboxylate. For structurally complex carbapenems, such as thienamycin, olivanic acid, epi-thienamycin and carbapenems of the OA-6129 group, uncertainty remains about the mechanism and timing for the inversion of the C-5 carbapenam bridgehead, the desaturation of the C-2/C-3 bond and the attachment of the C-2 and C-6 side chains.

Reactions
* L-Glutamate => L-Glutamyl 5-phosphate. ATP + L-Glutamate <=> ADP + L-Glutamyl 5-phosphate (R00239, EC 2.7.2.11). Catalysed by glutamate 5-kinase: Noc_3036.
* L-Glutamyl 5-phosphate => L-Glutamate 5-semialdehyde. L-Glutamate 5-semialdehyde + Orthophosphate + NADP+ <=> L-Glutamyl 5-phosphate + NADPH + H+ (R03313, EC 1.2.1.41). Catalysed by glutamate-5-semialdehyde dehydrogenase: Noc_2662.
